Nitrogen metabolism - Rathayibacter sp. VKM Ac-2759
KEGG pathway rath00910
Organism: Rathayibacter sp. VKM Ac-2759 (Prokaryotes > Bacteria > Actinomycetota > Rathayibacter)
Genes are placed on KEGG's reference pathway by orthology. The organism may not use every step.
Only part of this genome's gene assignments is listed here.
Class: Metabolism > Energy metabolism

The biological process of the nitrogen cycle is a complex interplay among different microorganisms catalyzing different reactions, where nitrogen is found in various oxidation states ranging from +5 in nitrate to -3 in ammonia. The core nitrogen cycle involves four reduction pathways and two oxidation pathways. Nitrogen fixation is the process of reducing atmospheric molecular nitrogen to ammonia, a biologically useful reduced form incorporated into amino acids and other vital compounds. The ability of fixing atmospheric nitrogen by the nitrogenase enzyme complex is present in restricted prokaryotes (diazotrophs). The other reduction pathways are assimilatory nitrate reduction and dissimilatory nitrate reduction both for conversion to ammonia, and denitrification. Denitrification is a respiration in which nitrate or nitrite is reduced as a terminal electron acceptor under low oxygen or anoxic conditions, producing gaseous nitrogen compounds (N2, NO and N2O) to the atmosphere. The two oxidation pathways are nitrification and anaerobic ammonium oxidation (anammox). Nitrification is the oxidation of ammonia (NH3) with oxygen into nitrite followed by the oxidation of nitrite into nitrate. The first step is performed by ammonia-oxidizing microorganisms (e.g., Nitrosomonas and Nitrosococcus) and the second step by nitrite-oxidizing microorganisms (e.g., Nitrobacter). Anammox is a biochemical process of oxidizing ammonium (NH4+) into dinitrogen gas (N2) using nitrite as an electron acceptor. It occurs in the anammoxosome, a membrane bound compartment inside the cytoplasm, of anammox bacteria (e.g., Planctomycetes).

## Reactions
* Nitrite => Ammonia. Ammonia + 3 NAD+ + 2 H2O <=> Nitrite + 3 NADH + 3 H+ (R00787, EC 1.7.1.15). Catalysed by nitrite reductase (NADH) large subunit: nirB (GSU68_04655).
* L-Glutamate <=> Ammonia. L-Glutamate + NADP+ + H2O <=> 2-Oxoglutarate + Ammonia + NADPH + H+ (R00248, EC 1.4.1.13). Catalysed by glutamate synthase (NADPH) large chain: gltB (GSU68_08320); glutamate synthase (NADPH) small chain: gltD (GSU68_08325).
* L-Glutamine => L-Glutamate. 2 L-Glutamate + NADP+ <=> L-Glutamine + 2-Oxoglutarate + NADPH + H+ (R00114, EC 1.4.1.13). Catalysed by glutamate synthase (NADPH) large chain: gltB; glutamate synthase (NADPH) small chain: gltD.
* CO2 => HCO3-. HCO3- + H+ <=> CO2 + H2O (R10092, EC 4.2.1.1). Catalysed by carbonic anhydrase: GSU68_11725.
